L-leucine biosynthesis in Desulfobulbus oralis

Class: Amino-acid biosynthesis. Proteins placed by automatic annotation (unreviewed entries).

Sub-pathway: L-leucine from 3-methyl-2-oxobutanoate
Step 1 of 4: 2-isopropylmalate synthase (EC 2.3.3.13). Genes: leuA (CAY53_09210, A0A2L1GRR7)
  3-methyl-2-oxobutanoate + acetyl-CoA + H2O = (2S)-2-isopropylmalate + CoA + H(+) [RHEA:21524]
Step 3 of 4: 3-isopropylmalate dehydrogenase (EC 1.1.1.85). Genes: leuB (CAY53_07375, A0A2L1GNP7)
  (2R,3S)-3-isopropylmalate + NAD(+) = 4-methyl-2-oxopentanoate + CO2 + NADH [RHEA:32271]
Step 4 of 4: branched-chain-amino-acid transaminase (EC 2.6.1.42). Genes: ilvE (CAY53_08040, A0A2L1GP16)
  L-valine + 2-oxoglutarate = 3-methyl-2-oxobutanoate + L-glutamate [RHEA:24813]
  L-leucine + 2-oxoglutarate = 4-methyl-2-oxopentanoate + L-glutamate [RHEA:18321]
  L-isoleucine + 2-oxoglutarate = (S)-3-methyl-2-oxopentanoate + L-glutamate [RHEA:24801]
